Valine, leucine, and isoleucine metabolism in Eudoraea adriatica DSM 19308
Subsystem of EMBL GEMs Eudoraea adriatica DSM 19308, a genome-scale metabolic model of Eudoraea adriatica DSM 19308. It holds 17 reactions and 16 genes.
The model file names no subsystems; reactions are grouped by the subsystem or pathway that their identifiers have in BiGG, VMH, KEGG or MetaCyc, so a group may be only a fragment of its pathway.

1. 3-hydroxyisobutyryl-CoA hydrolase, EC 3.1.2.4
   H2O + (S)-3-Hydroxyisobutyryl-CoA => CoA + H+ + 3-Hydroxy-2-methylpropanoate  (cytosol)

2. Acetolactate synthase, EC 2.2.1.6
   H+ + 2 Pyruvate => (S)-2-Acetolactate + CO2  (cytosol)
   Genes: WP_019669636.1 and WP_040443973.1

3. Ketol-acid reductoisomerase (2,3-dihydroxy-3-methylbutanoate), EC 1.1.1.86
   (R)-2,3-Dihydroxy-3-methylbutanoate + NADP+ <=> (S)-2-Acetolactate + H+ + NADPH  (cytosol)
   Genes: WP_019669637.1

4. Acyl CoA dehydrogenase  isobutyryl CoA, EC 1.3.99.2
   O2 + 2 Isobutyryl-CoA => 2 H2O + 2 2-Methylprop-2-enoyl-CoA  (cytosol)
   Genes: WP_019668701.1 or WP_026348657.1

5. Dihydroxy-acid dehydratase (2,3-dihydroxy-3-methylbutanoate), EC 4.2.1.9
   (R)-2,3-Dihydroxy-3-methylbutanoate => 3-Methyl-2-oxobutanoate + H2O  (cytosol)
   Genes: WP_019668624.1 or WP_019669634.1

6. 2-isopropylmalate synthase, EC 2.3.3.13
   3-Methyl-2-oxobutanoate + Acetyl-CoA + H2O => 3-Carboxy-3-hydroxy-4-methylpentanoate + CoA + H+  (cytosol)
   Genes: WP_019669512.1 or WP_019669640.1

7. 2-isopropylmalate hydratase, EC 4.2.1.33
   2-Isopropylmaleate + H2O <=> 3-Carboxy-3-hydroxy-4-methylpentanoate  (cytosol)
   Genes: WP_019669642.1 or (WP_019669641.1 and WP_019669642.1)

8. Valine transaminase, EC 2.6.1.6
   2-Oxoglutarate + L-Valine <=> 3-Methyl-2-oxobutanoate + L-Glutamate  (cytosol)
   Genes: WP_019668454.1 or WP_019671523.1

9. Isoleucine transaminase, EC 2.6.1.42
   2-Oxoglutarate + L-Isoleucine <=> (S)-3-Methyl-2-oxopentanoate + L-Glutamate  (cytosol)
   Genes: WP_019668454.1 or WP_019671523.1

10. Leucine transaminase, EC 2.6.1.67
   2-Oxoglutarate + L-Leucine <=> 4-Methyl-2-oxopentanoate + L-Glutamate  (cytosol)
   Genes: WP_019668454.1 or WP_019671523.1

11. 3-isopropylmalate dehydrogenase, EC 1.1.1.85
   3-Carboxy-2-hydroxy-4-methylpentanoate + NAD+ => 3-Carboxy-4-methyl-2-oxopentanoate + H+ + NADH  (cytosol)
   Genes: WP_019669511.1 or WP_019669639.1

12. 2-Oxo-4-methyl-3-carboxypentanoate decarboxylation, EC 1.1.1.85
   3-Carboxy-4-methyl-2-oxopentanoate + H+ => 4-Methyl-2-oxopentanoate + CO2  (cytosol)
   Genes: none (spontaneous)

13. 3-isopropylmalate dehydratase, EC 4.2.1.33
   3-Carboxy-2-hydroxy-4-methylpentanoate <=> 2-Isopropylmaleate + H2O  (cytosol)
   Genes: WP_019669642.1 or (WP_019669641.1 and WP_019669642.1)

14. L-threonine deaminase, EC 4.3.1.19
   L-Threonine => 2-Oxobutanoate + Ammonium  (cytosol)
   Genes: WP_026348417.1

15. 2-aceto-2-hydroxybutanoate synthase, EC 2.2.1.6
   2-Oxobutanoate + H+ + Pyruvate => (S)-2-Aceto-2-hydroxybutanoate + CO2  (cytosol)
   Genes: WP_019669636.1 and WP_040443973.1

16. Ketol-acid reductoisomerase (2-Acetolactate), EC 1.1.1.86
   (S)-2-Aceto-2-hydroxybutanoate + H+ + NADPH <=> (R)-2,3-Dihydroxy-3-methylpentanoate + NADP+  (cytosol)
   Genes: WP_019669637.1

17. Dihydroxy-acid dehydratase (2,3-dihydroxy-3-methylpentanoate), EC 4.2.1.9
   (R)-2,3-Dihydroxy-3-methylpentanoate => (S)-3-Methyl-2-oxopentanoate + H2O  (cytosol)
   Genes: WP_019668624.1 or WP_019669634.1

Genes: WP_019669636.1, WP_040443973.1, WP_019668701.1, WP_026348657.1, WP_019668624.1, WP_019669634.1, WP_019668454.1, WP_019671523.1, WP_019669511.1, WP_019669639.1, WP_019669642.1, WP_019669641.1, WP_019669512.1, WP_019669640.1, WP_019669637.1, WP_026348417.1